Organism: Algoriphagus sanaruensis M8-2, genome GCF_001593605.1 (Bacteroidota); 6 of 8 orthologous groups of one pathway present.

- CysN, Sulfate adenylyltransferase large subunit (COG2895; EC 2.7.7.4): AO498_RS01260 (WP_067542633.1, 419 aa)
  sulfate + ATP + H(+) = adenosine 5'-phosphosulfate + diphosphate
- CysC, Adenylylsulfate kinase (COG0529; EC 2.7.1.25): AO498_RS13785 (WP_067548838.1, 183 aa)
  adenosine 5'-phosphosulfate + ATP = 3'-phosphoadenylyl sulfate + ADP + H(+)
- CysH, Phosphoadenylyl sulfate (PAPS) reductase (COG0175; EC 1.8.4.8): AO498_RS01265 (WP_067542636.1, 298 aa), AO498_RS01270 (WP_067542639.1, 234 aa)
  [thioredoxin]-disulfide + sulfite + adenosine 3',5'-bisphosphate + 2 H(+) = [thioredoxin]-dithiol + 3'-phosphoadenylyl sulfate
- CysI, Sulfite reductase beta subunit (hemoprotein) (COG0155; EC 1.8.1.2): AO498_RS01255 (WP_067542630.1, 699 aa)
  hydrogen sulfide + 3 NADP(+) + 3 H2O = sulfite + 3 NADPH + 4 H(+)
- CysE, Serine acetyltransferase (COG1045; EC 2.3.1.30): AO498_RS05685 (WP_067544627.1, 282 aa)
  L-serine + acetyl-CoA = O-acetyl-L-serine + CoA
- CysK, Cysteine synthase (COG0031; EC 2.5.1.47): AO498_RS05690 (WP_067544629.1, 292 aa), AO498_RS15330 (WP_067549626.1, 455 aa)
  O-acetyl-L-serine + hydrogen sulfide = L-cysteine + acetate
Not found in this genome: MET3 (COG2046), CysJ (COG0369)

Pathway or system: Cysteine biosynthesis.
